Tetrahydrofolate biosynthesis in Hafnia paralvei

Class: Cofactor biosynthesis. Proteins placed by automatic annotation (unreviewed entries).

Sub-pathway: 2-amino-4-hydroxy-6-hydroxymethyl-7,8-dihydropteridine diphosphate from 7,8-dihydroneopterin triphosphate
Step 3 of 4: dihydroneopterin aldolase (EC 4.1.2.25); 7,8-dihydroneopterin epimerase (EC 5.1.99.8). Genes: folB (CJD50_13930, A0A2A2MBA2)
  7,8-dihydroneopterin = 6-hydroxymethyl-7,8-dihydropterin + glycolaldehyde [RHEA:10540]
  7,8-dihydroneopterin = 7,8-dihydromonapterin [RHEA:45328]

Sub-pathway: 7,8-dihydrofolate from 2-amino-4-hydroxy-6-hydroxymethyl-7,8-dihydropteridine diphosphate and 4-aminobenzoate
Step 1 of 2: dihydropteroate synthase (EC 2.5.1.15). Genes: CJD50_16520 (A0A2A2MB85)
  (7,8-dihydropterin-6-yl)methyl diphosphate + 4-aminobenzoate = 7,8-dihydropteroate + diphosphate [RHEA:19949]
Step 2 of 2: tetrahydrofolate synthase (EC 6.3.2.17); dihydrofolate synthase (EC 6.3.2.12). Genes: CJD50_05435 (A0A2A2MDL6)
  (6S)-5,6,7,8-tetrahydrofolyl-(gamma-L-Glu)(n) + L-glutamate + ATP = (6S)-5,6,7,8-tetrahydrofolyl-(gamma-L-Glu)(n+1) + ADP + phosphate + H(+) [RHEA:10580]
  7,8-dihydropteroate + L-glutamate + ATP = 7,8-dihydrofolate + ADP + phosphate + H(+) [RHEA:23584]
  (6R)-5,10-methylenetetrahydrofolyl-(gamma-L-Glu)(n) + L-glutamate + ATP = (6R)-5,10-methylenetetrahydrofolyl-(gamma-L-Glu)(n+1) + ADP + phosphate + H(+) [RHEA:51912]
  10-formyltetrahydrofolyl-(gamma-L-Glu)(n) + L-glutamate + ATP = 10-formyltetrahydrofolyl-(gamma-L-Glu)(n+1) + ADP + phosphate + H(+) [RHEA:51904]

Sub-pathway: 5,6,7,8-tetrahydrofolate from 7,8-dihydrofolate
Step 1 of 1: dihydrofolate reductase (EC 1.5.1.3). Genes: folA (CJD50_10720, A0A2A2MDB0)
  (6S)-5,6,7,8-tetrahydrofolate + NADP(+) = 7,8-dihydrofolate + NADPH + H(+) [RHEA:15009]

Not placed at a step:
Other members. Genes: CJD50_10235 (A0A2A2MDG7)
